Organism: Panicum hallii
Source: MapMan bin assignment (PLAZA 5.0)

Genes assigned to this bin (1):
- Pahal.6G291500

MapMan bin: Carbohydrate metabolism > sorbitol metabolism > sorbitol dehydrogenase
Identifier: 3.5.2
Parent bin: Carbohydrate metabolism > sorbitol metabolism
